Glycolysis / Gluconeogenesis - Komagataeibacter oboediens
KEGG pathway koi00010
Organism: Komagataeibacter oboediens (Prokaryotes > Bacteria > Alphaproteobacteria > Komagataeibacter)
Projected from a reference pathway through KEGG orthologs, so not all of it need apply to this organism.
Class: Metabolism > Carbohydrate metabolism

## Glycolysis, core module involving three-carbon compounds (module M00002, complete in this genome)
(1) Glycerone phosphate <=> D-Glyceraldehyde 3-phosphate. D-Glyceraldehyde 3-phosphate <=> Glycerone phosphate (R01015, EC 5.3.1.1). Catalysed by triosephosphate isomerase (TIM): tpiA (LV478_15085).
(2) D-Glyceraldehyde 3-phosphate <=> 3-Phospho-D-glyceroyl phosphate. D-Glyceraldehyde 3-phosphate + Orthophosphate + NAD+ <=> 3-Phospho-D-glyceroyl phosphate + NADH + H+ (R01061, EC 1.2.1.12). Catalysed by glyceraldehyde 3-phosphate dehydrogenase (phosphorylating): gap (LV478_07960).
(3) 3-Phospho-D-glyceroyl phosphate <=> 3-Phospho-D-glycerate. ATP + 3-Phospho-D-glycerate <=> ADP + 3-Phospho-D-glyceroyl phosphate (R01512, EC 2.7.2.3). Catalysed by phosphoglycerate kinase: LV478_07955.
(4) 3-Phospho-D-glycerate <=> 2-Phospho-D-glycerate. 2-Phospho-D-glycerate <=> 3-Phospho-D-glycerate (R01518, EC 5.4.2.12). Catalysed by 2,3-bisphosphoglycerate-independent phosphoglycerate mutase: gpmI (LV478_17660).
(5) 2-Phospho-D-glycerate <=> Phosphoenolpyruvate. 2-Phospho-D-glycerate <=> Phosphoenolpyruvate + H2O (R00658, EC 4.2.1.11). Catalysed by enolase 1/2/3: eno (LV478_16005).
(6) Phosphoenolpyruvate => Pyruvate. ATP + Pyruvate <=> ADP + Phosphoenolpyruvate (R00200, EC 2.7.1.40). Catalysed by pyruvate kinase: pyk (LV478_05345).

## Pyruvate oxidation, pyruvate => acetyl-CoA (module M00307, complete in this genome)
(1) Pyruvate + Thiamin diphosphate => 2-(alpha-Hydroxyethyl)thiamine diphosphate. Pyruvate + Thiamin diphosphate <=> 2-(alpha-Hydroxyethyl)thiamine diphosphate + CO2 (R00014, EC 1.2.4.1, 4.1.1.1). Catalysed by pyruvate dehydrogenase E1 component subunit alpha: pdhA (LV478_15125); pyruvate dehydrogenase E1 component subunit beta: LV478_15130; pyruvate decarboxylase: LV478_03940.
(2) 2-(alpha-Hydroxyethyl)thiamine diphosphate + Enzyme N6-(lipoyl)lysine <=> [Dihydrolipoyllysine-residue acetyltransferase] S-acetyldihydrolipoyllysine + Thiamin diphosphate (R03270, EC 1.2.4.1). Catalysed by pyruvate dehydrogenase E1 component subunit alpha: pdhA; pyruvate dehydrogenase E1 component subunit beta: LV478_15130.
(3) [Dihydrolipoyllysine-residue acetyltransferase] S-acetyldihydrolipoyllysine <=> Acetyl-CoA + Enzyme N6-(dihydrolipoyl)lysine. Acetyl-CoA + Enzyme N6-(dihydrolipoyl)lysine <=> CoA + [Dihydrolipoyllysine-residue acetyltransferase] S-acetyldihydrolipoyllysine (R02569, EC 2.3.1.12). Catalysed by pyruvate dehydrogenase E2 component (dihydrolipoyllysine-residue acetyltransferase): LV478_09940, LV478_15135.
Alternative to steps 1-3: Pyruvate => Acetyl-CoA. Pyruvate + CoA + NAD+ <=> Acetyl-CoA + CO2 + NADH + H+ (R00209, EC 1.2.1.104). Catalysed by pyruvate dehydrogenase E1 component subunit alpha: pdhA; pyruvate dehydrogenase E1 component subunit beta: LV478_15130; dihydrolipoyl dehydrogenase: lpdA (LV478_06365), lpdA (LV478_15140); pyruvate dehydrogenase E2 component (dihydrolipoyllysine-residue acetyltransferase): LV478_09940, LV478_15135.
(4) Enzyme N6-(dihydrolipoyl)lysine <=> Enzyme N6-(lipoyl)lysine. Enzyme N6-(dihydrolipoyl)lysine + NAD+ <=> Enzyme N6-(lipoyl)lysine + NADH + H+ (R07618, EC 1.8.1.4). Catalysed by dihydrolipoyl dehydrogenase: lpdA.

## Glycolysis (Embden-Meyerhof pathway), glucose => pyruvate (module M00001, partly present)
(1) alpha-D-Glucose => alpha-D-Glucose 6-phosphate. ATP + alpha-D-Glucose <=> ADP + alpha-D-Glucose 6-phosphate (R01786, EC 2.7.1.2). Catalysed by glucokinase: glk (LV478_09355).
(2) alpha-D-Glucose 6-phosphate <=> D-Fructose 6-phosphate (R13199, EC 5.3.1.9). Catalysed by transaldolase / glucose-6-phosphate isomerase: LV478_02590, LV478_06805.
(3) D-Fructose 6-phosphate => D-Fructose 1,6-bisphosphate. Reaction R00756 or R05805. No gene is listed for this step.
(4) D-Fructose 1,6-bisphosphate <=> Glycerone phosphate + D-Glyceraldehyde 3-phosphate (R01068, EC 4.1.2.13). Catalysed by fructose-bisphosphate aldolase, class I: LV478_13450; fructose-bisphosphate aldolase, class II: fbaA (LV478_12160).
(5) Glycerone phosphate <=> D-Glyceraldehyde 3-phosphate. Reaction R01015 (tpiA), as in step 1 of module M00002.
(6) D-Glyceraldehyde 3-phosphate <=> 3-Phospho-D-glyceroyl phosphate. Reaction R01061 (gap), as in step 2 of module M00002.
(7) 3-Phospho-D-glyceroyl phosphate <=> 3-Phospho-D-glycerate. Reaction R01512 (LV478_07955), as in step 3 of module M00002.
(8) 3-Phospho-D-glycerate <=> 2-Phospho-D-glycerate. Reaction R01518 (gpmI), as in step 4 of module M00002.
(9) 2-Phospho-D-glycerate <=> Phosphoenolpyruvate. Reaction R00658 (eno), as in step 5 of module M00002.
(10) Phosphoenolpyruvate => Pyruvate. Reaction R00200 (pyk), as in step 6 of module M00002.

## Further reactions
D-Fructose 1,6-bisphosphate => D-Fructose 6-phosphate. D-Fructose 1,6-bisphosphate + H2O <=> D-Fructose 6-phosphate + Orthophosphate (R00762, EC 3.1.3.11). Catalysed by fructose-1,6-bisphosphatase II / sedoheptulose-1,7-bisphosphatase: glpX (LV478_12155).
alpha-D-Glucose <=> beta-D-Glucose (R01602, EC 5.1.3.3). Catalysed by aldose 1-epimerase: LV478_04685, LV478_08735.
beta-D-Glucose => beta-D-Glucose 6-phosphate. ATP + beta-D-Glucose <=> ADP + beta-D-Glucose 6-phosphate (R01600, EC 2.7.1.2). Catalysed by glucokinase: glk.
alpha-D-Glucose 6-phosphate <=> beta-D-Glucose 6-phosphate (R02739, EC 5.3.1.9). Catalysed by transaldolase / glucose-6-phosphate isomerase: LV478_02590, LV478_06805.
alpha-D-Glucose 6-phosphate <=> beta-D-Fructose 6-phosphate (R02740, EC 5.3.1.9). Catalysed by transaldolase / glucose-6-phosphate isomerase: LV478_02590, LV478_06805.
Pyruvate <=> Phosphoenolpyruvate. ATP + Pyruvate + Orthophosphate <=> AMP + Phosphoenolpyruvate + Diphosphate (R00206, EC 2.7.9.1). Catalysed by pyruvate, orthophosphate dikinase: ppdK (LV478_18385).
2-(alpha-Hydroxyethyl)thiamine diphosphate => Acetaldehyde. Acetaldehyde + Thiamin diphosphate <=> 2-(alpha-Hydroxyethyl)thiamine diphosphate (R00755, EC 4.1.1.1). Catalysed by pyruvate decarboxylase: LV478_03940.
Acetaldehyde <=> Acetate. Acetaldehyde + NADP+ + H2O <=> Acetate + NADPH + H+ (R00711, EC 1.2.1.-). Catalysed by aldehyde dehydrogenase: LV478_12215.
Ethanol <=> Acetaldehyde. Ethanol + NADP+ <=> Acetaldehyde + NADPH + H+ (R00746, EC 1.1.1.2). Catalysed by alcohol dehydrogenase (NADP+): LV478_11315.
Ethanol <=> Acetaldehyde. Ethanol + NAD+ <=> Acetaldehyde + NADH + H+ (R00754, EC 1.1.1.1). Catalysed by S-(hydroxymethyl)glutathione dehydrogenase / alcohol dehydrogenase: LV478_15595; alcohol dehydrogenase, propanol-preferring: LV478_07130, LV478_14455, adhP (LV478_15260).
D-Glucose 1-phosphate <=> alpha-D-Glucose 6-phosphate (R00959, EC 5.4.2.2). Catalysed by phosphoglucomutase: pgm (LV478_16345).
Ethanol => Acetaldehyde. Ethanol + Ubiquinone <=> Acetaldehyde + Ubiquinol (R09479, EC 1.1.5.5). Catalysed by alcohol dehydrogenase (quinone), dehydrogenase subunit: LV478_08965; alcohol dehydrogenase (quinone), cytochrome c subunit: LV478_08960, LV478_18275.

## Modules complete in this genome
Glycolysis, core module involving three-carbon compounds (M00002)
Pyruvate oxidation, pyruvate => acetyl-CoA (M00307)
